EMBL GEMs Rubrimonas cliftonensis DSM 15345: Galactose metabolism
Organism: Rubrimonas cliftonensis DSM 15345
3 reactions.
The model file names no subsystems; reactions are grouped by the subsystem or pathway that their identifiers have in BiGG, VMH, KEGG or MetaCyc, so a group may be only a fragment of its pathway.

reaction | equation | compartment | EC | gene rule | PMID
Galactose 1 phosphate uridylyltransferase | Alpha-D-Galactose 1-phosphate + H+ + UTP <-> Diphosphate + UDPgalactose | cytosol | 2.7.7.64 | - | -
Beta-glucuronidase (tryptophanyl) | H2O + Tryptophanyl-beta-D-glucuronide -> D-Glucuronate + H+ + L-Tryptophan | cytosol | - | - | -
Glucuronosyltransferase (tryptophanyl) | L-Tryptophan + UDP-D-glucuronate <-> UDP + Tryptophanyl-beta-D-glucuronide | cytosol | - | - | -